Organism: Spiribacter salinus M19-40. Proteins placed by automatic annotation (unreviewed entries).

Sub-pathway: sn-glycerol 3-phosphate from glycerol
Step 1 of 1: glycerol kinase (EC 2.7.1.30). Genes: glpK (SPISAL_07935, R4VHN2)
  glycerol + ATP = sn-glycerol 3-phosphate + ADP + H(+) [RHEA:21644]

Pathway: glycerol degradation via glycerol kinase pathway (polyol metabolism) in Spiribacter salinus M19-40.
